Bacterial secretion system - Desertifilum tharense
KEGG pathway dtb03070
Organism: Desertifilum tharense (Prokaryotes > Bacteria > Cyanobacteriota > Desertifilum)
The steps and any description are KEGG's general ones. This genome's genes are matched to them by orthology.
Only part of this genome's gene assignments is listed here.
Class: Environmental Information Processing > Membrane transport

Genes:
* secE (BH720_004445): preprotein translocase subunit SecE [K03073]
* thiL (BH720_000670): sec-independent protein translocase protein TatA [K03116]
* BH720_002495: biotin/lipoyl-binding protein [K11003]
